A KEGG organism pathway
Organism: Microcebus murinus (gray mouse lemur) (Eukaryotes > Animals > Mammals > Primates)
Projected from a reference pathway through KEGG orthologs, so not all of it need apply to this organism.

[Interactions and regulation (reference wiring, genes placed by orthology)]
  L-Glutamate activates GRM2/GRM3.
  GRM2/GRM3 activates GNAI3/GNAI2/GNAI1.
  GNAI3/GNAI2/GNAI1 inhibits ADCY5.
  ADCY5 activates 3',5'-Cyclic AMP.
  3',5'-Cyclic AMP activates PRKACB/PRKACA.
  Dopamine activates DRD1 and DRD2.
  DRD2 activates GNAI3/GNAI2/GNAI1.
  DRD1 activates GNAS/105874520 [GNAS].
  GNAS/105874520 [GNAS] activates ADCY5.
  Cocaine (USP) inhibits SLC6A3.
  PRKACB/PRKACA activates CREB1 group (CREB1, ATF2, ATF4, CREB3L2, CREB3L3, CREB3, CREB3L1, CREB3L4, CREB5, ATF6B).
  CREB1 group induces expression of PDYN and BDNF.
  GPSM1 inhibits GNAI3/GNAI2/GNAI1.
  RGS9 inhibits GNAI3/GNAI2/GNAI1.
  GRIN1 group (GRIN1, GRIN2A, GRIN2B, GRIN2C, GRIN2D, GRIN3A, GRIN3B) binds DLG4.
  CDK5R1 binds CDK5.
  CDK5 activates DLG4 and PPP1R1B by phosphorylation.
  PPP1R1B inhibits PRKACB/PRKACA.
  The complex of JUN + FOSB induces expression of GRIA2, NFKB1/RELA and CDK5.

[Genes]
  MAOB (105865457): amine oxidase [flavin-containing] B [K00274; EC 1.4.3.4]
  MAOA (105865458): amine oxidase [flavin-containing] A isoform X1 [K00274; EC 1.4.3.4]
  TH (105859820): tyrosine 3-monooxygenase [K00501; EC 1.14.16.2]
  DDC (105855188): aromatic-L-amino-acid decarboxylase [K01593; EC 4.1.1.28, 4.1.1.105]
  CDK5 (105883175): cyclin-dependent-like kinase 5 [K02090; EC 2.7.11.22]
  NFKB1 (105874819): nuclear factor NF-kappa-B p105 subunit isoform X1 [K02580]
  DRD1 (105880477): D(1A) dopamine receptor [K04144]
  DRD2 (105865025): D(2) dopamine receptor isoform X1 [K04145]
  PRKACB (105861780): cAMP-dependent protein kinase catalytic subunit beta isoform X2 [K04345; EC 2.7.11.11]
  PRKACA (105867963): cAMP-dependent protein kinase catalytic subunit alpha isoform X1 [K04345; EC 2.7.11.11]
  BDNF (105860148): brain-derived neurotrophic factor isoform X1 [K04355]
  ATF4 (105858535): cyclic AMP-dependent transcription factor ATF-4 [K04374]
  JUN (105882585): transcription factor AP-1 [K04448]
  ATF2 (105865052): LOW QUALITY PROTEIN: cyclic AMP-dependent transcription factor ATF-2 [K04450]
  GRM2 (105875025): metabotropic glutamate receptor 2 isoform X1 [K04605]
  GRM3 (105879357): metabotropic glutamate receptor 3 isoform X1 [K04606]
  GNAI3 (105864008): guanine nucleotide-binding protein G(k) subunit alpha [K04630]
  GNAI2 (105874990): guanine nucleotide-binding protein G(i) subunit alpha-2 [K04630]
  GNAI1 (105879338): guanine nucleotide-binding protein G(i) subunit alpha-1 [K04630]
  GNAS (105874518): guanine nucleotide-binding protein G(s) subunit alpha [K04632]
  105874520: guanine nucleotide-binding protein G(s) subunit alpha [K04632]
  RELA (105878531): transcription factor p65 isoform X1 [K04735]
  SLC6A3 (105876449): sodium-dependent dopamine transporter isoform X1 [K05036]
  GRIA2 (105881765): glutamate receptor 2 isoform X1 [K05198]
  GRIN1 (105882219): glutamate receptor ionotropic, NMDA 1 [K05208]
  GRIN2A (105882598): glutamate receptor ionotropic, NMDA 2A isoform X1 [K05209]
  GRIN2B (105876685): glutamate receptor ionotropic, NMDA 2B [K05210]
  GRIN2C (105878912): glutamate receptor ionotropic, NMDA 2C [K05211]
  GRIN2D (105865636): glutamate receptor ionotropic, NMDA 2D isoform X1 [K05212]
  GRIN3A (105873750): glutamate receptor ionotropic, NMDA 3A [K05213]
  GRIN3B (105860786): glutamate receptor ionotropic, NMDA 3B [K05214]
  CREB1 (105864304): cyclic AMP-responsive element-binding protein 1 isoform X1 [K05870]
  ADCY5 (105879870): LOW QUALITY PROTEIN: adenylate cyclase type 5 [K08045; EC 4.6.1.1]
  SLC18A2 (105876900): synaptic vesicular amine transporter [K08155]
  SLC18A1 (105882560): chromaffin granule amine transporter isoform X1 [K08155]
  FOSB (105869536): protein fosB isoform X1 [K09029]
  CREB5 (105855129): cyclic AMP-responsive element-binding protein 5 [K09047]
  CREB3L2 (105859108): cyclic AMP-responsive element-binding protein 3-like protein 2 [K09048]
  CREB3L3 (105873936): cyclic AMP-responsive element-binding protein 3-like protein 3 isoform X1 [K09048]
  CREB3 (105874305): cyclic AMP-responsive element-binding protein 3 [K09048]
  CREB3L1 (105885209): cyclic AMP-responsive element-binding protein 3-like protein 1 isoform X1 [K09048]
  CREB3L4 (105885942): cyclic AMP-responsive element-binding protein 3-like protein 4 [K09048]
  ATF6B (105858143): cyclic AMP-dependent transcription factor ATF-6 beta isoform X1 [K09049]
  CDK5R1 (105855005): cyclin-dependent kinase 5 activator 1 [K11716]
  DLG4 (105877910): disks large homolog 4 isoform X1 [K11828]
  RGS9 (105861704): regulator of G-protein signaling 9 [K13765]
  PPP1R1B (105872106): protein phosphatase 1 regulatory subunit 1B [K15494]
  GPSM1 (105880790): G-protein signaling modulator 1 [K15839]
  PDYN (105866102): proenkephalin-B [K15840]

Name of this pathway: Cocaine addiction - Microcebus murinus (gray mouse lemur)
KEGG pathway mmur05030
Class: Human Diseases > Substance dependence
